Toluene degradation in Chimaeribacter coloradensis
Subsystem of 2060068.4 (emmamglass/ProbioticsAndWomensHealth), a genome-scale metabolic model of Chimaeribacter coloradensis. It holds 5 reactions and 6 genes.
The model file names no subsystems; reactions are grouped by the subsystem or pathway that their identifiers have in BiGG, VMH, KEGG or MetaCyc, so a group may be only a fragment of its pathway.
The model names genes by KEGG entries, such as srz:AXX16_2223. These are probably homologs, not this organism's own genes.

1. 4-Methylcatechol:oxygen 1,2-oxidoreductase(decyclizing) (rxn03611_c), EC 1.13.11.1
   4-Methylcatechol + O2 -> 3-Methyl-cis,cis-muconate + 2 H+  (cytosol)
   Genes: srz:AXX16_2223

2. muconate cycloisomerase (rxn16091_c), EC 5.5.1.1
   H+ + 3-Methyl-cis,cis-muconate <-> 3-Methylmuconolactone  (cytosol)
   Genes: sfj:SAMEA4384070_3084

3. 4-Methylmuconolactone lyase (decyclizing) (rxn03612_c), EC 5.5.1.1, 5.5.1.7
   4-Methylmuconolactone -> H+ + 3-Methyl-cis,cis-muconate  (cytosol)
   Genes: sfj:SAMEA4384070_3084

4. Dienelactone Hydrolase (rxn16084_c), EC 3.1.1.45
   2-Chloro-5-methyl-cis-dienelactone + H2O <-> 2-Chloro-5-methylmaleylacetate + H+  (cytosol)
   Genes: afr:AFE_2210 or slq:M495_01075 or lgl:AO203_08880 or bage:BADSM9389_37940

5. Dienelactone Hydrolase (rxn16082_c), EC 3.1.1.45
   3-Chloro-2-methylmaleylacetate + H+ -> 3-Chloro-2-methyldienelactone + H2O  (cytosol)
   Genes: afr:AFE_2210 or slq:M495_01075 or lgl:AO203_08880 or bage:BADSM9389_37940

Genes: srz:AXX16_2223, sfj:SAMEA4384070_3084, afr:AFE_2210, slq:M495_01075, lgl:AO203_08880, bage:BADSM9389_37940